Organism: Rathayibacter toxicus. Proteins placed by automatic annotation (unreviewed entries).

Sub-pathway: dUMP from dCTP
Step 1 of 1: dCTP deaminase (dUMP-forming) (EC 3.5.4.30). Genes: dcd (VT73_02895, A0A0C5BD09)
  dCTP + 2 H2O = dUMP + NH4(+) + diphosphate [RHEA:19205]

Sub-pathway: dUMP from dCTP (dUTP route)
Step 2 of 2: dUTP diphosphatase (EC 3.6.1.23). Genes: dut (VT73_08155, A0A0U1PR81)
  dUTP + H2O = dUMP + diphosphate + H(+) [RHEA:10248]

Pathway: dUMP biosynthesis (pyrimidine metabolism) in Rathayibacter toxicus.
